L-alanine degradation via dehydrogenase pathway in Flavimobilis marinus

Class: Amino-acid degradation. Proteins placed by automatic annotation (unreviewed entries).

Sub-pathway: NH(3) and pyruvate from L-alanine
Step 1 of 1: alanine dehydrogenase (EC 1.4.1.1). Genes: SAMN04488035_1084 (A0A1I2F4H5)
  L-alanine + NAD(+) + H2O = pyruvate + NH4(+) + NADH + H(+) [RHEA:18405]
